# CCDC149
Organism: Homo sapiens
Evidence: text mining, prediction, high-throughput screens or automatic expansion of pathway diagrams; not curated as such by hand
Identifier: Q6ZUS6
Protein name: Coiled-coil domain-containing protein 149

Text-mined or predicted regulation:
1. Transcription factors without a cited paper, each regulates transcription of CCDC149: CEBPA, E2F1, EGR1, FOS, FOXA1, GATA2, STAT1, TAL1, TFAP2C, VDR [PAZAR, DoRothEA confidence D]; CTCF [ENCODE-proximal, JASPAR, PAZAR, DoRothEA confidence C]; ELF3, MEIS1, TFAP2A, TP73 [ReMap, DoRothEA confidence D]; MITF [ARACNe-GTEx, ReMap, DoRothEA confidence C]